# Amino acid metabolism > biosynthesis > pyruvate family > pyruvate-derived amino acids > acetolactate synthase complex > catalytic subunit

Organism: Gossypium hirsutum
Source: MapMan bin assignment (PLAZA 5.0)

Genes assigned to this bin (6):
Gohir.A02G012202 Gohir.A02G012300 Gohir.A10G138800 Gohir.D02G013000 Gohir.D02G013100 Gohir.D10G128000

Identifier: 4.1.3.2.1.1
Parent bin: Amino acid metabolism > biosynthesis > pyruvate family > pyruvate-derived amino acids > acetolactate synthase complex
